Other glycan degradation - Cellvibrio japonicus
KEGG pathway cja00511
Organism: Cellvibrio japonicus (Prokaryotes > Bacteria > other Gammaproteobacteria > Cellvibrio)
Derived from the reference map by orthology, which does not show that the pathway is active here.
Class: Metabolism > Glycan biosynthesis and metabolism

Genes:
- bgl2A (CJA_0496): beta-galactosidase, putative, bgl2A [K01190; EC 3.2.1.23]
- bgl2B (CJA_0532): beta-galactosidase, putative, bgl2B [K01190; EC 3.2.1.23]
- bgl2C (CJA_2610): beta-galactosidase, putative, bgl2C [K01190; EC 3.2.1.23]
- hex20B (CJA_0287): beta-hexaminidase, putative, hex20B [K12373; EC 3.2.1.52]
- hex20A (CJA_0350): N-acetyl-beta-hexosaminidase, putative, hex20A [K12373; EC 3.2.1.52]
- afc95A (CJA_2710): alpha-L-fucosidase, putative, afc95A [K15923; EC 3.2.1.51]
- afc95B (CJA_3593): alpha-L-fucosidase, putative, afc95B [K15923; EC 3.2.1.51]
- gly30A (CJA_3306): glycoside hydrolase family 30, gly30A [K01201; EC 3.2.1.45]
